D-ribose degradation in Cohnella candida

Class: Carbohydrate metabolism. Proteins placed by automatic annotation (unreviewed entries).

Sub-pathway: D-ribose 5-phosphate from beta-D-ribopyranose
Step 2 of 2: ribokinase (EC 2.7.1.15). Genes: rbsK (EAV92_16045, A0A3G3K1M4), rbsK (EAV92_18960, A0A3G3K260)
  D-ribose + ATP = D-ribose 5-phosphate + ADP + H(+) [RHEA:13697]

Not placed at a step:
Member: deoxyribokinase (EC 2.7.1.229). Genes: rbsK (EAV92_16160, A0A3G3K5I1)
  2-deoxy-D-ribose + ATP = 2-deoxy-D-ribose 5-phosphate + ADP + H(+) [RHEA:30871]
